Pathway: RNA degradation - Rhizobium sp. Kim5
KEGG pathway rhk03018
Organism: Rhizobium sp. Kim5 (Prokaryotes > Bacteria > Alphaproteobacteria > Rhizobium)
Genes are placed on KEGG's reference pathway by orthology. The organism may not use every step.
Class: Genetic Information Processing > Folding, sorting and degradation

Genes:
  rppH (Kim5_CH04448): RNA pyrophosphohydrolase [K08311; EC 3.6.1.-]
  Kim5_CH01771: ribonuclease E/G protein [K08300; EC 3.1.26.12]
  eno-2 (Kim5_CH02341): enolase 2 [K01689; EC 4.2.1.11]
  eno-1 (Kim5_CH02088): enolase 1 [K01689; EC 4.2.1.11]
  pnp (Kim5_CH00125): polyribonucleotide nucleotidyltransferase [K00962; EC 2.7.7.8]
  Kim5_CH03423: ATP-dependent RNA helicase protein [K11927; EC 5.6.2.7]
  rnr (Kim5_CH01763): ribonuclease R [K12573; EC 3.1.13.1]
  Kim5_CH02292: DEAD/DEAH box type DNA/RNA helicase protein [K05592; EC 5.6.2.7]
  recQ (Kim5_CH03217): ATP-dependent DNA helicase RecQ [K03654; EC 5.6.2.4]
  rho (Kim5_CH04490): transcription termination factor Rho [K03628]
  Kim5_CH01743: RNA-metabolising metallo-beta-lactamase hydrolase protein [K12574; EC 3.1.-.-]
  dnaK (Kim5_CH00161): molecular chaperone protein DnaK [K04043]
  groEL-2 (Kim5_CH01392): chaperonin GroEL 2 [K04077; EC 5.6.1.7]
  groEL-1 (Kim5_CH00943): chaperonin GroEL 1 [K04077; EC 5.6.1.7]
  groEL-3 (Kim5_PC00320): chaperonin GroEL 3 [K04077; EC 5.6.1.7]
  hfq (Kim5_CH02118): RNA-binding protein Hfq [K03666]
  ppk (Kim5_CH01618): polyphosphate kinase [K00937; EC 2.7.4.1]
  Kim5_CH00538: polyphosphate kinase 2-related protein [K22468; EC 2.7.4.34]
  Kim5_PD00616: polyphosphate kinase 2-related protein [K22468; EC 2.7.4.34]
  Kim5_CH03314: poly(A) polymerase domain-containing protein [K00970; EC 2.7.7.19]
